# Aminoacyl-tRNA biosynthesis - Marmota marmota marmota (Alpine marmot)
KEGG pathway mmma00970
Organism: Marmota marmota marmota (Alpine marmot) (Eukaryotes > Animals > Mammals > Rodents)
Genes are placed on KEGG's reference pathway by orthology. The organism may not use every step.
Class: Genetic Information Processing > Translation

[Reactions]
L-Tyrosine => L-Tyrosyl-tRNA(Tyr). ATP + L-Tyrosine + tRNA(Tyr) <=> AMP + Diphosphate + L-Tyrosyl-tRNA(Tyr) (R02918, EC 6.1.1.1). Catalysed by tyrosyl-tRNA synthetase: Yars1 (107141990), Yars2 (107148543).
L-Alanine => L-Alanyl-tRNA. ATP + L-Alanine + tRNA(Ala) <=> AMP + Diphosphate + L-Alanyl-tRNA (R03038, EC 6.1.1.7). Catalysed by alanyl-tRNA synthetase: Aars2 (107143963), Aars1 (107150908).
L-Arginine => L-Arginyl-tRNA(Arg). ATP + L-Arginine + tRNA(Arg) <=> AMP + Diphosphate + L-Arginyl-tRNA(Arg) (R03646, EC 6.1.1.19). Catalysed by arginyl-tRNA synthetase: Rars1 (107147968), Rars2 (107153698).
L-Asparagine => L-Asparaginyl-tRNA(Asn). ATP + L-Asparagine + tRNA(Asn) <=> AMP + Diphosphate + L-Asparaginyl-tRNA(Asn) (R03648, EC 6.1.1.22). Catalysed by asparaginyl-tRNA synthetase: Nars1 (107139488), Nars2 (107156737).
L-Asparaginyl-tRNA(Asn) => L-Aspartyl-tRNA(Asn). L-Asparaginyl-tRNA(Asn) + L-Glutamate + Orthophosphate + ADP <=> L-Aspartyl-tRNA(Asn) + L-Glutamine + ATP + H2O (R04212, EC 6.3.5.6). Catalysed by aspartyl-tRNA(Asn)/glutamyl-tRNA(Gln) amidotransferase subunit A: Qrsl1 (107154174); aspartyl-tRNA(Asn)/glutamyl-tRNA(Gln) amidotransferase subunit B: Gatb (107141260); aspartyl-tRNA(Asn)/glutamyl-tRNA(Gln) amidotransferase subunit C: Gatc (107158684).
L-Cysteine => L-Cysteinyl-tRNA(Cys). ATP + L-Cysteine + tRNA(Cys) <=> AMP + Diphosphate + L-Cysteinyl-tRNA(Cys) (R03650, EC 6.1.1.16). Catalysed by cysteinyl-tRNA synthetase: Cars2 (107140892), Cars1 (107157054).
L-Glutamine => Glutaminyl-tRNA. ATP + L-Glutamine + tRNA(Gln) <=> AMP + Diphosphate + Glutaminyl-tRNA (R03652, EC 6.1.1.18). Catalysed by glutaminyl-tRNA synthetase: Qars1 (107143497).
Glutaminyl-tRNA => L-Glutamyl-tRNA(Gln). Glutaminyl-tRNA + L-Glutamate + Orthophosphate + ADP <=> L-Glutamyl-tRNA(Gln) + L-Glutamine + ATP + H2O (R03905, EC 6.3.5.7). Catalysed by aspartyl-tRNA(Asn)/glutamyl-tRNA(Gln) amidotransferase subunit A: Qrsl1; aspartyl-tRNA(Asn)/glutamyl-tRNA(Gln) amidotransferase subunit B: Gatb; aspartyl-tRNA(Asn)/glutamyl-tRNA(Gln) amidotransferase subunit C: Gatc.
Glycine => Glycyl-tRNA(Gly). ATP + Glycine + tRNA(Gly) <=> AMP + Diphosphate + Glycyl-tRNA(Gly) (R03654, EC 6.1.1.14). Catalysed by glycyl-tRNA synthetase: Gars1 (107146146).
L-Histidine => L-Histidyl-tRNA(His). ATP + L-Histidine + tRNA(His) <=> AMP + Diphosphate + L-Histidyl-tRNA(His) (R03655, EC 6.1.1.21). Catalysed by histidyl-tRNA synthetase: Hars1 (107141764), Hars2 (107141772).
L-Isoleucine => L-Isoleucyl-tRNA(Ile). ATP + L-Isoleucine + tRNA(Ile) <=> AMP + Diphosphate + L-Isoleucyl-tRNA(Ile) (R03656, EC 6.1.1.5). Catalysed by isoleucyl-tRNA synthetase: Iars2 (107140536), Iars1 (107159677).
L-Leucine => L-Leucyl-tRNA. ATP + L-Leucine + tRNA(Leu) <=> AMP + Diphosphate + L-Leucyl-tRNA (R03657, EC 6.1.1.4). Catalysed by leucyl-tRNA synthetase: Lars1 (107142380), Lars2 (107145431).
L-Lysine => L-Lysyl-tRNA. ATP + L-Lysine + tRNA(Lys) <=> AMP + Diphosphate + L-Lysyl-tRNA (R03658, EC 6.1.1.6). Catalysed by lysyl-tRNA synthetase, class II: Kars1 (107151049).
L-Methionine => L-Methionyl-tRNA. ATP + L-Methionine + tRNA(Met) <=> AMP + Diphosphate + L-Methionyl-tRNA (R03659, EC 6.1.1.10). Catalysed by methionyl-tRNA synthetase: Mars2 (107138574), Mars1 (107140129).
L-Methionyl-tRNA + 10-Formyltetrahydrofolate <=> Tetrahydrofolate + N-Formylmethionyl-tRNA (R03940, EC 2.1.2.9). Catalysed by methionyl-tRNA formyltransferase: Mtfmt (107138015).
L-Phenylalanine => L-Phenylalanyl-tRNA(Phe). ATP + L-Phenylalanine + tRNA(Phe) <=> AMP + Diphosphate + L-Phenylalanyl-tRNA(Phe) (R03660, EC 6.1.1.20). Catalysed by phenylalanyl-tRNA synthetase alpha chain: Farsa (107145246), Fars2 (107149374); phenylalanyl-tRNA synthetase beta chain: Farsb (107138740).
L-Proline => L-Prolyl-tRNA(Pro). ATP + L-Proline + tRNA(Pro) <=> AMP + Diphosphate + L-Prolyl-tRNA(Pro) (R03661, EC 6.1.1.15). Catalysed by prolyl-tRNA synthetase: Pars2 (107141730); bifunctional glutamyl/prolyl-tRNA synthetase: Eprs1 (107140540).
L-Serine => L-Seryl-tRNA(Ser). ATP + L-Serine + tRNA(Ser) <=> AMP + Diphosphate + L-Seryl-tRNA(Ser) (R03662, EC 6.1.1.11). Catalysed by seryl-tRNA synthetase: 107134918, Sars1 (107158625).
L-Threonine => L-Threonyl-tRNA(Thr). ATP + L-Threonine + tRNA(Thr) <=> AMP + Diphosphate + L-Threonyl-tRNA(Thr) (R03663, EC 6.1.1.3). Catalysed by threonyl-tRNA synthetase: Tars3 (107148478), Tars1 (107151134), Tars2 (107156844).
L-Tryptophan => L-Tryptophanyl-tRNA(Trp). ATP + L-Tryptophan + tRNA(Trp) <=> AMP + Diphosphate + L-Tryptophanyl-tRNA(Trp) (R03664, EC 6.1.1.2). Catalysed by tryptophanyl-tRNA synthetase: Wars1 (107150543), Wars2 (107156203).
L-Valine => L-Valyl-tRNA(Val). ATP + L-Valine + tRNA(Val) <=> AMP + Diphosphate + L-Valyl-tRNA(Val) (R03665, EC 6.1.1.9). Catalysed by valyl-tRNA synthetase: Vars1 (107143732), Vars2 (107160461).
L-Aspartate => L-Aspartyl-tRNA(Asp). tRNA(Asp) + L-Aspartate + ATP <=> L-Aspartyl-tRNA(Asp) + Diphosphate + AMP (R05577, EC 6.1.1.12). Catalysed by aspartyl-tRNA synthetase: 107135174, Dars2 (107147232); aspartyl-tRNA synthetase: Dars1 (107136607).
L-Glutamate => L-Glutamyl-tRNA(Glu). tRNA(Glu) + L-Glutamate + ATP <=> L-Glutamyl-tRNA(Glu) + Diphosphate + AMP (R05578, EC 6.1.1.17). Catalysed by glutamyl-tRNA synthetase: 107146377, Ears2 (107146867); bifunctional glutamyl/prolyl-tRNA synthetase: Eprs1.
L-Serine => L-Seryl-tRNA(Sec). ATP + L-Serine + tRNA(Sec) <=> AMP + Diphosphate + L-Seryl-tRNA(Sec) (R08218, EC 6.1.1.11). Catalysed by seryl-tRNA synthetase: 107134918, Sars1.
L-Seryl-tRNA(Sec) => O-Phosphoseryl-tRNA(Sec). L-Seryl-tRNA(Sec) + ATP <=> O-Phosphoseryl-tRNA(Sec) + ADP (R08223, EC 2.7.1.164). Catalysed by O-phosphoseryl-tRNA(Sec) kinase: Pstk (107152909).
O-Phosphoseryl-tRNA(Sec) => L-Selenocysteinyl-tRNA(Sec). O-Phosphoseryl-tRNA(Sec) + Selenophosphoric acid + H2O <=> L-Selenocysteinyl-tRNA(Sec) + 2 Orthophosphate (R08224, EC 2.9.1.2). Catalysed by O-phospho-L-seryl-tRNASec:L-selenocysteinyl-tRNA synthase: Sepsecs (107139159).
